One subsystem of Aliivibrio_sp__A11_bc57__testmultiplegenomes_RAST_fbamodel_SEED_model (TheMEMOLab/SalmonMicrobialGenomeAtlas_SMGA), a genome-scale metabolic model of Aliivibrio sp.: 12 reactions and 15 genes.
The model file names no subsystems; reactions are grouped by the subsystem or pathway that their identifiers have in BiGG, VMH, KEGG or MetaCyc, so a group may be only a fragment of its pathway.

1. ATP:D-tagatose-6-phosphate 1-phosphotransferase, EC 2.7.1.11, 2.7.1.144, 2.7.1.56
   ATP + D-Tagatose 6-phosphate <=> ADP + H+ + D-Tagatose 1,6-biphosphate  (cytosol_0)
   Genes: Aliivibrio_sp._A11_bc57__testmultiplegenomes.RAST.CDS.2476

2. UDPglucose 4-epimerase, EC 5.1.3.2
   UDP-glucose <=> UDP-galactose  (cytosol_0)
   Genes: Aliivibrio_sp._A11_bc57__testmultiplegenomes.RAST.CDS.2074 or Aliivibrio_sp._A11_bc57__testmultiplegenomes.RAST.CDS.2079 or Aliivibrio_sp._A11_bc57__testmultiplegenomes.RAST.CDS.3395

3. UDPglucose:alpha-D-galactose-1-phosphate uridylyltransferase, EC 2.7.7.12
   UDP-glucose + D-Galactose 1-phosphate <=> UDP-galactose + Glucose-1-phosphate  (cytosol_0)
   Genes: Aliivibrio_sp._A11_bc57__testmultiplegenomes.RAST.CDS.3396

4. Protein-N(pai)-phosphohistidine:sugar N(pai)-phosphotransferase, EC 2.7.1.69
   Dulcose + Protein N-pros-phosphohistidine <=> Galactitol 1-phosphate + Protein histidine  (cytosol_0)
   Genes: (Aliivibrio_sp._A11_bc57__testmultiplegenomes.RAST.CDS.3428 or Aliivibrio_sp._A11_bc57__testmultiplegenomes.RAST.CDS.2851) or (Aliivibrio_sp._A11_bc57__testmultiplegenomes.RAST.CDS.2849 or Aliivibrio_sp._A11_bc57__testmultiplegenomes.RAST.CDS.3315)

5. N-Acetyl-D-galactosamine 6-phosphate amidohydrolase, EC 3.5.1.25
   H2O + N-Acetyl-D-galactosamine 6-phosphate <=> Acetate + D-Galactosamine 6-phosphate  (cytosol_0)
   Genes: Aliivibrio_sp._A11_bc57__testmultiplegenomes.RAST.CDS.1592 or Aliivibrio_sp._A11_bc57__testmultiplegenomes.RAST.CDS.1591 or Aliivibrio_sp._A11_bc57__testmultiplegenomes.RAST.CDS.1434

6. a-galactosidase (stachyose), EC 3.2.1.22
   H2O + Stachyose => Galactose + Melitose  (cytosol_0)
   Genes: Aliivibrio_sp._A11_bc57__testmultiplegenomes.RAST.CDS.3393

7. melibiose galactohydrolase, EC 3.2.1.22
   H2O + Melibiose <=> D-Glucose + Galactose  (cytosol_0)
   Genes: Aliivibrio_sp._A11_bc57__testmultiplegenomes.RAST.CDS.3393

8. ATP:D-galactose 1-phosphotransferase, EC 2.7.1.6
   ATP + Galactose => ADP + H+ + D-Galactose 1-phosphate  (cytosol_0)
   Genes: Aliivibrio_sp._A11_bc57__testmultiplegenomes.RAST.CDS.3397

9. UTP alpha D galactose 1 phosphate uridylyltransferase, EC 2.7.7.10
   UTP + D-Galactose 1-phosphate => PPi + UDP-galactose  (cytosol_0)
   Genes: Aliivibrio_sp._A11_bc57__testmultiplegenomes.RAST.CDS.3396

10. Raffinose galactohydrolase, EC 3.2.1.22
   H2O + Melitose => Sucrose + Galactose  (cytosol_0)
   Genes: Aliivibrio_sp._A11_bc57__testmultiplegenomes.RAST.CDS.3393

11. sucrose glucohydrolase, EC 3.2.1.10, 3.2.1.20, 3.2.1.48
   H2O + Sucrose => D-Glucose + D-Fructose  (cytosol_0)
   Genes: Aliivibrio_sp._A11_bc57__testmultiplegenomes.RAST.CDS.4169

12. rxn03838, EC 3.2.1.22
   H2O + Manninotriose => Galactose + Melibiose  (cytosol_0)
   Genes: Aliivibrio_sp._A11_bc57__testmultiplegenomes.RAST.CDS.3393

Genes: Aliivibrio_sp._A11_bc57__testmultiplegenomes.RAST.CDS.2476, Aliivibrio_sp._A11_bc57__testmultiplegenomes.RAST.CDS.2074, Aliivibrio_sp._A11_bc57__testmultiplegenomes.RAST.CDS.2079, Aliivibrio_sp._A11_bc57__testmultiplegenomes.RAST.CDS.3395, Aliivibrio_sp._A11_bc57__testmultiplegenomes.RAST.CDS.4169, Aliivibrio_sp._A11_bc57__testmultiplegenomes.RAST.CDS.3428, Aliivibrio_sp._A11_bc57__testmultiplegenomes.RAST.CDS.2851, Aliivibrio_sp._A11_bc57__testmultiplegenomes.RAST.CDS.2849, Aliivibrio_sp._A11_bc57__testmultiplegenomes.RAST.CDS.3315, Aliivibrio_sp._A11_bc57__testmultiplegenomes.RAST.CDS.3393, Aliivibrio_sp._A11_bc57__testmultiplegenomes.RAST.CDS.3396, Aliivibrio_sp._A11_bc57__testmultiplegenomes.RAST.CDS.1592, Aliivibrio_sp._A11_bc57__testmultiplegenomes.RAST.CDS.1591, Aliivibrio_sp._A11_bc57__testmultiplegenomes.RAST.CDS.1434, Aliivibrio_sp._A11_bc57__testmultiplegenomes.RAST.CDS.3397

Subsystem: Galactose metabolism